Organism: Methanosphaera stadtmanae DSM 3091. Proteins placed by automatic annotation (unreviewed entries).

Member: 2-phospho-L-lactate transferase (EC 2.7.8.28). Genes: cofD (Msp_1403, Q2NEH9)
  (2S)-lactyl-2-diphospho-5'-guanosine + 7,8-didemethyl-8-hydroxy-5-deazariboflavin = oxidized coenzyme F420-0 + GMP + H(+) [RHEA:63444]
Other members. Genes: Msp_1585 (Q2NE02)

Pathway: coenzyme F420 biosynthesis (cofactor biosynthesis) in Methanosphaera stadtmanae DSM 3091.
